# Oxidative phosphorylation - Micromonas pusilla
KEGG pathway mpp00190
Organism: Micromonas pusilla (Eukaryotes > Plants > Green algae > Mamiellophyceae)
Projected from a reference pathway through KEGG orthologs, so not all of it need apply to this organism.
Class: Metabolism > Energy metabolism

## Reactions
- Succinate + Quinone => Fumarate + Hydroquinone. Quinone + Succinate <=> Hydroquinone + Fumarate (R02164, EC 1.3.5.1). Catalysed by succinate dehydrogenase (ubiquinone) flavoprotein subunit: MICPUCDRAFT_30055; succinate dehydrogenase (ubiquinone) iron-sulfur subunit: MICPUCDRAFT_48178; succinate dehydrogenase (ubiquinone) cytochrome b560 subunit: MICPUCDRAFT_69902; succinate dehydrogenase (ubiquinone) membrane anchor subunit: MICPUCDRAFT_37472.
- Ubiquinone + NADH + H+ => Ubiquinol + NAD+. Ubiquinone + NADH + H+ + 4 H+ <=> Ubiquinol + NAD+ + 4 H+ (R11945, EC 7.1.1.2). Catalysed by NADH dehydrogenase (ubiquinone) Fe-S protein 1: MICPUCDRAFT_36280; NADH dehydrogenase (ubiquinone) Fe-S protein 8: MICPUCDRAFT_45998; NADH dehydrogenase (ubiquinone) flavoprotein 1: MICPUCDRAFT_26689; NADH dehydrogenase (ubiquinone) flavoprotein 2: MICPUCDRAFT_21836.
- Ubiquinone + Succinate <=> Ubiquinol + Fumarate (R13223, EC 1.3.5.1). Catalysed by succinate dehydrogenase (ubiquinone) flavoprotein subunit: MICPUCDRAFT_30055; succinate dehydrogenase (ubiquinone) iron-sulfur subunit: MICPUCDRAFT_48178.

## Other genes on the map
- MICPUCDRAFT_59707: uncharacterized protein [K03937]
- MICPUCDRAFT_60640: uncharacterized protein [K03938]
- MICPUCDRAFT_52113: uncharacterized protein [K03939]
- MICPUCDRAFT_59145: uncharacterized protein [K03945]
- MICPUCDRAFT_19041: uncharacterized protein [K03946]
- MICPUCDRAFT_30126: uncharacterized protein [K03949]
- MICPUCDRAFT_35994: uncharacterized protein [K03950]
- MICPUCDRAFT_32079: uncharacterized protein [K03952]
- MICPUCDRAFT_27758: uncharacterized protein [K03953]
- MICPUCDRAFT_23642: uncharacterized protein [K03955]
- MICPUCDRAFT_53208: uncharacterized protein [K11352]
- MICPUCDRAFT_26677: uncharacterized protein [K11353]
- MICPUCDRAFT_29495: uncharacterized protein [K03963]
- MICPUCDRAFT_12445: uncharacterized protein [K03965]
- MICPUCDRAFT_9439: uncharacterized protein [K03966]
- MICPUCDRAFT_32597: uncharacterized protein [K03885; EC 1.6.5.9]
- MICPUCDRAFT_47955: uncharacterized protein [K03885; EC 1.6.5.9]
- MICPUCDRAFT_37463: uncharacterized protein [K00411; EC 7.1.1.8]
- MICPUCDRAFT_49131: uncharacterized protein [K00413]
- MICPUCDRAFT_9520: uncharacterized protein [K00416]
- JGI:MicpuC2_58923 (MICPUCDRAFT_58923): mitochondrial tRNA import complex [K00417]
- MICPUCDRAFT_60852: uncharacterized protein [K00419]
- MICPUCDRAFT_34718: uncharacterized protein [K02257; EC 2.5.1.141]
- MICPUCDRAFT_53396: uncharacterized protein [K02265]
- MICPUCDRAFT_53187: uncharacterized protein [K02266]
- MICPUCDRAFT_53846: uncharacterized protein [K02267]
- MICPUCDRAFT_26394: uncharacterized protein [K02258]
- MICPUCDRAFT_3013: uncharacterized protein [K02259; EC 1.17.99.9]
- MICPUCDRAFT_9947: uncharacterized protein [K02260]
- MICPUCDRAFT_49653: uncharacterized protein [K08738]
- ATPC (MICPUCDRAFT_48500): H+-or Na+-translocating f-type, v-type and A-type ATPase superfamily [K02115]
- ATPD (MICPUCDRAFT_57603): ATP synthase CF1 delta chain chloroplast precursor [K02113]
- ATPG (MICPUCDRAFT_49458): H+-or Na+-translocating f-type, v-type and A-type ATPase superfamily [K02109]
- MICPUCDRAFT_55960: ATP synthase [K02132]
- MICPUCDRAFT_49420: H+-or Na+-translocating f-type, v-type and A-type ATPase superfamily [K02133; EC 7.1.2.2]
- MICPUCDRAFT_13754: H+-or Na+-translocating f-type, v-type and A-type ATPase superfamily [K02136]
- MICPUCDRAFT_56087: H+-or Na+-translocating f-type, v-type and A-type ATPase superfamily [K02134]
- MICPUCDRAFT_57573: H+-or Na+-translocating f-type, v-type and A-type ATPase superfamily [K02135]
- MICPUCDRAFT_56600: H+-or Na+-translocating f-type, v-type and A-type ATPase superfamily [K02137]
- MICPUCDRAFT_58068: uncharacterized protein [K02139]
- MICPUCDRAFT_50408: uncharacterized protein [K02140]
- MICPUCDRAFT_43849: H+-or Na+-translocating f-type, v-type and A-type ATPase superfamily [K02145; EC 7.1.2.2]
- MICPUCDRAFT_45455: H+-or Na+-translocating f-type, v-type and A-type ATPase superfamily [K02147]
- MICPUCDRAFT_12280: H+-or Na+-translocating f-type, v-type and A-type ATPase superfamily [K02148]
- MICPUCDRAFT_6741: H+-or Na+-translocating f-type, v-type and A-type ATPase superfamily [K02149]
- MICPUCDRAFT_46655: H+-or Na+-translocating f-type, v-type and A-type ATPase superfamily [K02150]
- MICPUCDRAFT_60175: H+-or Na+-translocating f-type, v-type and A-type ATPase superfamily [K02151]
- MICPUCDRAFT_16972: H+-or Na+-translocating f-type, v-type and A-type ATPase superfamily [K02154]
- MICPUCDRAFT_44231: H+-or Na+-translocating f-type, v-type and A-type ATPase superfamily [K02155]
- MICPUCDRAFT_52829: H+-or Na+-translocating f-type, v-type and A-type ATPase superfamily [K03661]
- MICPUCDRAFT_70803: H+-or Na+-translocating f-type, v-type and A-type ATPase superfamily [K02146]
- MICPUCDRAFT_57391: H+-or Na+-translocating f-type, v-type and A-type ATPase superfamily [K02153]
- MICPUCDRAFT_18050: p-type ATPase superfamily [K01535; EC 7.1.2.1]
- MICPUCDRAFT_34797: uncharacterized protein [K01507; EC 3.6.1.1]

## Modules complete in this genome
- Succinate dehydrogenase (ubiquinone) (M00148)
